Cysteine Metabolism in Mycoplasma meleagridis ATCC 25294
Subsystem of EMBL GEMs Mycoplasma meleagridis ATCC 25294, a genome-scale metabolic model of Mycoplasma meleagridis ATCC 25294. It holds 4 reactions and 2 genes.
The model file names no subsystems; reactions are grouped by the subsystem or pathway that their identifiers have in BiGG, VMH, KEGG or MetaCyc, so a group may be only a fragment of its pathway.

1. Alanyl aminopeptidase (cys-gly), EC 3.4.13.18
   Cys-Gly + H2O => L-Cysteine + Glycine  (cytosol)
   Genes: WP_046097001.1

2. 3',5'-bisphosphate nucleotidase, EC 3.1.3.7
   H2O + Adenosine 3',5'-bisphosphate => AMP + Phosphate  (cytosol)

3. Sulfate adenyltransferase, EC 2.7.7.4
   ATP + GTP + H2O + Sulfate => Adenosine 5'-phosphosulfate + GDP + Phosphate + Diphosphate  (cytosol)
   Genes: WP_046097128.1

4. Adenylyl-sulfate kinase, EC 2.7.1.25
   Adenosine 5'-phosphosulfate + ATP => ADP + H+ + 3'-Phosphoadenylyl sulfate  (cytosol)